Rubisco shunt

Organism: Cicer arietinum ICC4958
Source: Carietinum_icc4958Cyc enzyme list, placed on PMN pathways by enzyme name (computationally predicted pathway/genome database)

Reactions in order:
1. β-D-fructofuranose 6-phosphate + D-glyceraldehyde 3-phosphate <=> D-erythrose 4-phosphate + D-xylulose 5-phosphate (EC 2.2.1.1; 2TRANSKETO-RXN)
   enzyme: transketolase, encoded by Ca_28822, Ca_17717, Ca_11831
2. β-D-fructofuranose 6-phosphate + D-erythrose 4-phosphate <=> D-sedoheptulose 7-phosphate + D-glyceraldehyde 3-phosphate (EC 2.2.1.2; TRANSALDOL-RXN)
   enzyme: transaldolase, encoded by Ca_05967, Ca_14042, Ca_21040
3. D-sedoheptulose 7-phosphate + D-glyceraldehyde 3-phosphate <=> D-ribose 5-phosphate + D-xylulose 5-phosphate (EC 2.2.1.1; 1TRANSKETO-RXN)
   enzyme: transketolase, encoded by Ca_28822, Ca_17717, Ca_11831
4. D-ribose 5-phosphate <=> D-ribulose 5-phosphate (EC 5.3.1.6; RIB5PISOM-RXN)
   enzyme: ribose-5-phosphate isomerase, encoded by Ca_07672, Ca_07677, Ca_01947, Ca_28935, Ca_10673
5. D-xylulose 5-phosphate <=> D-ribulose 5-phosphate (EC 5.1.3.1; RIBULP3EPIM-RXN)
   enzyme: ribulose-phosphate 3-epimerase, encoded by Ca_27441, Ca_27883, Ca_21414
   follows step 3
6. D-ribulose 5-phosphate + ATP => H+ + D-ribulose-1,5-bisphosphate + ADP (EC 2.7.1.19; PHOSPHORIBULOKINASE-RXN)
   enzyme: phosphoribulokinase, encoded by Ca_28649, Ca_22441
   follows step 4
7. D-ribulose-1,5-bisphosphate + CO2 + H2O => 2 3-phospho-D-glycerate + 2 H+ (EC 4.1.1.39; RIBULOSE-BISPHOSPHATE-CARBOXYLASE-RXN)
   enzyme: ribulose bisphosphate carboxylase, encoded by Ca_05778, Ca_05779
8. 3-phospho-D-glycerate <=> 2-phospho-D-glycerate (EC 5.4.2.12; 3PGAREARR-RXN)
   enzyme: 2,3-bisphosphoglycerate-independent phosphoglycerate mutase, encoded by Ca_05768, Ca_06302
9. 2-phospho-D-glycerate <=> phosphoenolpyruvate + H2O (EC 4.2.1.11; 2PGADEHYDRAT-RXN)
   enzyme: enolase, encoded by Ca_24284, Ca_07823, Ca_03164, Ca_22388
   follows step 7
10. H+ + phosphoenolpyruvate + ADP => pyruvate + ATP (EC 2.7.1.40; PEPDEPHOS-RXN)
   enzyme: pyruvate kinase, encoded by Ca_24673, Ca_07815, Ca_07909, Ca_08651, Ca_16945, Ca_16946, Ca_09539, Ca_10138, Ca_10546, Ca_11051, Ca_04989, Ca_11766, Ca_22696
   follows step 7

Genes (37): Ca_28822, Ca_17717, Ca_11831, Ca_05967, Ca_14042, Ca_21040, Ca_07672, Ca_07677, Ca_01947, Ca_28935, Ca_10673, Ca_27441, Ca_27883, Ca_21414, Ca_28649, Ca_22441, Ca_05778, Ca_05779, Ca_05768, Ca_06302, Ca_24284, Ca_07823, Ca_03164, Ca_22388, Ca_24673, Ca_07815, Ca_07909, Ca_08651, Ca_16945, Ca_16946, Ca_09539, Ca_10138, Ca_10546, Ca_11051, Ca_04989, Ca_11766, Ca_22696

Identifier: PWY-5723
Pathway class: Generation of Precursor Metabolites and Energy
Linked pathways: pyruvate -> pyruvate decarboxylation to acetyl CoA
Evidence in the reference record: computational

Summary (from the reference record of this pathway):
Oil is a major carbon reserve in most plant seeds. Conversion of carbohydrates to oil is generally achieved by glycolysis I (from glucose 6-phosphate) and glycolysis IV (plant cytosol). Pyruvate, the end product of glycolysis, is further decarboxylated to acetyl-CoA, the precursor for fatty acid and oil biosynthesis. However, in the process, one-third of carbon is lost as CO2. An elegant experiment recently reported by Schwender et. al.[PMID 15592419], illustrated the existence of a Rubisco shunt. Comparing to glycolysis, the Rubisco shunt results in an increase of carbon conversion efficiency, yielding 20% more acetyl-CoA with 40% less carbon loss. They further showed that in oilseed rape, the Rubisco shunt is responsible for the production of 37% -75% of phosphoglycerate in the developing embryo. There are three stages in the Rubisco shunt. Stage I is composed of the non-oxidative pentose phosphate pathway (in reverse direction of what is shown in pentose phosphate pathway (non-oxidative branch)), where a series re-arrangement of carbon skeleton converts the six-carbon sugar fructose-6-phosphate to the five-carbon sugar ribulose-5-phosphate. Ribulose-5-phosphate is further converted to ribulose-1,5-bisphosphate. The net change is: 5 fructose-6-phosphate = 6 ribulose-1,5-bisphosphate Stage II is catalyzed by the carboxylase activity of Rubisco, which fixes one molecule CO2 with one molecule ribulose-1,5-bisphosphate yielding two molecules three-carbon phosphoglycerate. The net change is: 6 ribulose-1,5-bisphosphate + 6 CO2 = 12 phosphoglycerate In stage III, phosphoglycerate is converted to pyruvate via the later steps of glycolysis. Pyruvate is further metabolized to acetyl-CoA which fuels fatty acid biosynthesis (fatty acid biosynthesis initiation I and seed oil (diacylglycerol and triacylglycerol biosynthesis) accumulation. The net change is: 12 phosphoglycerate = 12 acetyl-CoA + 12 CO2 Overall, the net carbon stoichiometry via Rubisco shunt is: 5 fructose-6-phosphate = 12 acetyl-CoA + 6 CO2 Comparing to glycolysis: 5 fructose-6-phosphate = 10 acetyl-CoA + 10 CO2 Thus Rubisco shunt allows the conversion of carbohydrate into 20% more acetyl-CoA than glycolysis, and has 40% less carbon loss as CO2. Note that there is no active Calvin-Benson-Bassham cycle following the Rubisco step in developing seeds. This allows the continuation of Rubisco shunt to stage III. The whole pathway is located in the plastid.
